Autophagy - animal - Odobenus rosmarus divergens (Pacific walrus)
KEGG pathway oro04140
Organism: Odobenus rosmarus divergens (Pacific walrus) (Eukaryotes > Animals > Mammals > Carnivora)
Projected from a reference pathway through KEGG orthologs, so not all of it need apply to this organism.
Class: Cellular Processes > Transport and catabolism

Interactions and regulation (reference wiring, genes placed by orthology):
* The complex of IGF1R + INS activates IRS1 group (IRS1, IRS2, IRS4, 101378833 [IRS3]).
* The complex of IGF1R + INS indirectly activates HRAS group (HRAS, KRAS, NRAS, MRAS, RRAS, RRAS2, 101367134 [HRAS]).
* IRS1 group activates PIK3CA group (PIK3CA, PIK3CB, PIK3CD, PIK3R1, PIK3R2, PIK3R3).
* PIK3CA group activates Phosphatidylinositol-3,4,5-trisphosphate by phosphorylation.
* Phosphatidylinositol-3,4,5-trisphosphate activates PDPK1.
* PDPK1 activates AKT2/AKT3/AKT1 by phosphorylation.
* AKT2/AKT3/AKT1 inhibits the complex of TSC2 + TSC1 by phosphorylation.
* The complex of TSC2 + TSC1 inhibits RHEB.
* RHEB activates the complex of RPTOR + DEPTOR + MTOR + AKT1S1 + MLST8.
* The complex of RPTOR + DEPTOR + MTOR + AKT1S1 + MLST8 activates IGBP1 and RPS6KB1/RPS6KB2.
* The complex of RPTOR + DEPTOR + MTOR + AKT1S1 + MLST8 inhibits ULK1/ULK2 and ATG13 by phosphorylation.
* RPS6KB1/RPS6KB2 indirectly inhibits IRS1 group.
* IGBP1 activates PPP2CB/PPP2CA.
* PPP2CB/PPP2CA inhibits ULK1/ULK2 by dephosphorylation.
* ULK1/ULK2 activates ATG2A/ATG2B, RB1CC1, ATG13, BECN2/BECN1, AMBRA1 and SMCR8 by phosphorylation.
* ULK1/ULK2 activates ATG14.
* ULK1/ULK2 binds ATG101.
* ATG13 activates ATG9A/ATG9B, ATG14 and VMP1.
* ATG13 binds RB1CC1 and ATG101.
* RB1CC1 activates ATG16L1/ATG16L2.
* VMP1 activates BECN2/BECN1.
* BECN2/BECN1 activates NRBF2 and PIK3C3.
* NRBF2 activates PIK3C3.
* PIK3C3 activates 1-Phosphatidyl-D-myo-inositol by phosphorylation.
* ATG14 activates NRBF2.
* ATG14 binds BECN2/BECN1.
* ATG2A/ATG2B binds WIPI2 group (WIPI2, WIPI1, WDR45B, WDR45).
* WIPI2 group activates ATG16L1/ATG16L2.
* AMBRA1 activates BECN2/BECN1 by phosphorylation.
* AMBRA1 activates TRAF6.
* TRAF6 activates ULK1/ULK2 by ubiquitination.
* HRAS group indirectly activates PDPK1.
* HRAS group activates RAF1.
* RAF1 activates MAP2K1/MAP2K2 by phosphorylation.
* MAP2K1/MAP2K2 activates MAPK1/MAPK3 by phosphorylation.
* MAPK1/MAPK3 activates the complex of TSC2 + TSC1 by phosphorylation.
* PTEN inhibits Phosphatidylinositol-3,4,5-trisphosphate by dephosphorylation.
* DEPTOR inhibits MTOR.
* The complex of TBK1 + TANK activates SMCR8 by phosphorylation.
* The complex of C9orf72 + WDR41 + SMCR8 activates RAB8A/RAB39B.
* RAB8A/RAB39B binds GDP.
* RAB8A/RAB39B binds GTP.
* RAB8A/RAB39B activates SQSTM1.
* RAB1A activates C9orf72.
* C9orf72 binds ULK1/ULK2, ATG13 and RB1CC1.
* HIF1A indirectly activates DDIT4 and BNIP3.
* BNIP3 inhibits RHEB and the complex of BCL2 + BCL2L1.
* The complex of BCL2 + BCL2L1 inhibits BECN2/BECN1.
* DDIT4 activates the complex of TSC2 + TSC1.
* PRKCD activates MAPK10/MAPK8/MAPK9.
* MAPK10/MAPK8/MAPK9 inhibits the complex of BCL2 + BCL2L1 by phosphorylation.
* The complex of RRAGA/RRAGB + RRAGC/RRAGD activates the complex of RPTOR + DEPTOR + MTOR + AKT1S1 + MLST8.
* MLST8 binds MTOR.
* STK11 activates PRKAA1/PRKAA2 by phosphorylation.
* PRKAA1/PRKAA2 activates the complex of TSC2 + TSC1 by phosphorylation.
* PRKAA1/PRKAA2 inhibits RPTOR by phosphorylation.
* RPTOR binds MTOR.
* CAMKK2 activates PRKAA1/PRKAA2 by phosphorylation.
* MAP3K7 activates PRKAA1/PRKAA2 by phosphorylation.
* PRKACB/PRKACA inhibits PRKAA1/PRKAA2, ULK1/ULK2, ATG13 and GABARAPL1 group (GABARAPL1, GABARAPL2, GABARAP, MAP1LC3B, MAP1LC3C, MAP1LC3A) by phosphorylation.
* PRKACB/PRKACA activates AKT1S1 by phosphorylation.
* AKT1S1 inhibits MTOR and RPTOR.
* ITPR1 inhibits BECN2/BECN1.
* TP53INP2 activates VMP1 and GABARAPL1 group.
* STX17 activates ATG14.
* SUPT20H/101363616 [SUPT20H] activates ATG9A/ATG9B.
* SH3GLB1 activates UVRAG and ATG9A/ATG9B.
* UVRAG indirectly inhibits ATG14.
* UVRAG activates RUBCN and BECN2/BECN1.
* RUBCN indirectly inhibits PIK3C3.
* ERN1 indirectly activates MAPK10/MAPK8/MAPK9.
* EIF2AK3 phosphorylates EIF2S1.
* EIF2AK4 phosphorylates EIF2S1.
* DAPK1/DAPK2/DAPK3 activates BECN2/BECN1 by phosphorylation.
* BAD inhibits the complex of BCL2 + BCL2L1.
* HMGB1 activates BECN2/BECN1.
* PIK3R4 activates PIK3C3.
* MTMR3/MTMR4 inhibits 1-Phosphatidyl-1D-myo-inositol 3-phosphate by dephosphorylation.
* 1-Phosphatidyl-1D-myo-inositol 3-phosphate activates WIPI2 group and ZFYVE1.
* MTMR14 inhibits 1-Phosphatidyl-1D-myo-inositol 3-phosphate by dephosphorylation.
* ATG7 activates ATG12 and GABARAPL1 group.
* ATG12 binds ATG5.
* ATG10 activates ATG12.
* ATG16L1/ATG16L2 binds the complex of ATG5 + ATG12.
* RAB33B activates ATG16L1/ATG16L2.
* The complex of ATG12 + ATG5 + ATG16L1/ATG16L2 activates ATG3.
* The complex of ATG12 + ATG5 + ATG16L1/ATG16L2 indirectly activates GABARAPL1 group.
* ATG3 activates GABARAPL1 group.
* PRKCQ indirectly activates GABARAPL1 group.
* ATG4B group (ATG4B, ATG4C, ATG4A, ATG4D) activates GABARAPL1 group.
* CFLAR inhibits ATG3.
* Phosphatidylethanolamine binds GABARAPL1 group.
* GABARAPL1 group binds SQSTM1 group (SQSTM1, NBR1, OPTN, CALCOCO2, TAX1BP1, WDFY3).
* SQSTM1 group binds UBA52/RPS27A/UBC.
* STX17 binds SNAP29.
* SNAP29 binds VAMP8.
* YKT6 binds SNAP29.
* SNAP29 binds STX7.
* GABARAPL1 group binds EPG5, PLEKHM1, VPS11 group (VPS11, VPS16, VPS18, VPS33A, VPS39, VPS41), BIRC6 and GORASP1/GORASP2.
* EPG5 binds RAB7A/RAB7B.
* GORASP1/GORASP2 binds LAMP1/LAMP2.
* VPS11 group binds RAB7A/RAB7B.
* PLEKHM1 binds RAB7A/RAB7B.

Genes:
* PIK3C3 (101365381): phosphatidylinositol 3-kinase catalytic subunit type 3 isoform X1 [K00914; EC 2.7.1.137]
* PIK3CA (101370689): phosphatidylinositol 4,5-bisphosphate 3-kinase catalytic subunit alpha isoform [K00922; EC 2.7.1.153]
* PIK3CB (101385241): phosphatidylinositol 4,5-bisphosphate 3-kinase catalytic subunit beta isoform isoform X1 [K00922; EC 2.7.1.153]
* PIK3CD (101385267): phosphatidylinositol 4,5-bisphosphate 3-kinase catalytic subunit delta isoform [K00922; EC 2.7.1.153]
* PTEN (101367385): phosphatidylinositol 3,4,5-trisphosphate 3-phosphatase and dual-specificity protein phosphatase PTEN [K01110; EC 3.1.3.16, 3.1.3.48, 3.1.3.67]
* CTSB (101375531): cathepsin B [K01363; EC 3.4.22.1]
* 101362126: cathepsin L1 [K01365; EC 3.4.22.15]
* 101364428: cathepsin L1-like [K01365; EC 3.4.22.15]
* 101364724: cathepsin L1-like [K01365; EC 3.4.22.15]
* 101382346: cathepsin L1-like [K01365; EC 3.4.22.15]
* CTSD (101381080): cathepsin D isoform X1 [K01379; EC 3.4.23.5]
* BAD (101375422): bcl2-associated agonist of cell death [K02158]
* BCL2 (101372267): apoptosis regulator Bcl-2 [K02161]
* PIK3R1 (101370100): phosphatidylinositol 3-kinase regulatory subunit alpha isoform X1 [K02649]
* PIK3R2 (101371800): phosphatidylinositol 3-kinase regulatory subunit beta [K02649]
* PIK3R3 (101374787): phosphatidylinositol 3-kinase regulatory subunit gamma [K02649]
* 101367134: GTPase HRas-like [K02833]
* HRAS (101372786): GTPase HRas isoform X1 [K02833]
* UBA52 (101378176): ubiquitin-60S ribosomal protein L40 isoform X2 [K02927]
* RPS27A (101385092): ubiquitin-40S ribosomal protein S27a [K02977]
* TRAF6 (101362953): TNF receptor-associated factor 6 [K03175; EC 2.3.2.27]
* EIF2S1 (101363609): eukaryotic translation initiation factor 2 subunit 1 [K03237]
* PRKACB (101367408): cAMP-dependent protein kinase catalytic subunit beta [K04345; EC 2.7.11.11]
* PRKACA (101383001): cAMP-dependent protein kinase catalytic subunit alpha isoform X1 [K04345; EC 2.7.11.11]
* RAF1 (101372149): RAF proto-oncogene serine/threonine-protein kinase isoform X2 [K04366; EC 2.7.11.1]
* MAP2K1 (101365373): dual specificity mitogen-activated protein kinase kinase 1 isoform X1 [K04368; EC 2.7.12.2]
* MAP2K2 (101376586): dual specificity mitogen-activated protein kinase kinase 2 [K04369; EC 2.7.12.2]
* MAPK1 (101372573): mitogen-activated protein kinase 1 isoform X1 [K04371; EC 2.7.11.24]
* MAPK3 (101382213): mitogen-activated protein kinase 3 isoform X1 [K04371; EC 2.7.11.24]
* PPP2CB (101367482): serine/threonine-protein phosphatase 2A catalytic subunit beta isoform [K04382; EC 3.1.3.16]
* PPP2CA (101376533): serine/threonine-protein phosphatase 2A catalytic subunit alpha isoform [K04382; EC 3.1.3.16]
* MAP3K7 (101376824): mitogen-activated protein kinase kinase kinase 7 isoform X1 [K04427; EC 2.7.11.25]
* MAPK10 (101367488): mitogen-activated protein kinase 10 isoform X1 [K04440; EC 2.7.11.24]
* MAPK8 (101374143): mitogen-activated protein kinase 8 isoform X3 [K04440; EC 2.7.11.24]
* MAPK9 (101376185): mitogen-activated protein kinase 9 isoform X2 [K04440; EC 2.7.11.24]
* AKT2 (101374757): RAC-beta serine/threonine-protein kinase isoform X1 [K04456; EC 2.7.11.1]
* AKT3 (101382320): RAC-gamma serine/threonine-protein kinase isoform X1 [K04456; EC 2.7.11.1]
* AKT1 (101383166): RAC-alpha serine/threonine-protein kinase isoform X1 [K04456; EC 2.7.11.1]
* INS (101383590): insulin [K04526]
* BCL2L1 (101380440): bcl-2-like protein 1 isoform X1 [K04570]
* RPS6KB1 (101365998): ribosomal protein S6 kinase beta-1 isoform X1 [K04688; EC 2.7.11.1]
* RPS6KB2 (101381996): ribosomal protein S6 kinase beta-2 isoform X2 [K04688; EC 2.7.11.1]
* CFLAR (101366831): CASP8 and FADD-like apoptosis regulator isoform X1 [K04724]
* ITPR1 (101367743): inositol 1,4,5-trisphosphate receptor type 1 isoform X1 [K04958]
* IGF1R (101386211): insulin-like growth factor 1 receptor [K05087; EC 2.7.10.1]
* TBK1 (101362394): serine/threonine-protein kinase TBK1 isoform X2 [K05410; EC 2.7.11.10]
* PRKCD (101385728): protein kinase C delta type isoform X2 [K06068; EC 2.7.11.13]
* PDPK1 (101378353): 3-phosphoinositide-dependent protein kinase 1 isoform X1 [K06276; EC 2.7.11.1]
* LAMP1 (101367700): lysosome-associated membrane glycoprotein 1 isoform X1 [K06528]
* LAMP2 (101377327): lysosome-associated membrane glycoprotein 2 isoform X1 [K06528]
* IRS2 (101381397): insulin receptor substrate 2 [K07187]
* PRKAA1 (101372712): 5'-AMP-activated protein kinase catalytic subunit alpha-1 [K07198; EC 2.7.11.31]
* PRKAA2 (101379000): 5'-AMP-activated protein kinase catalytic subunit alpha-2 isoform X1 [K07198; EC 2.7.11.31]
* MTOR (101363844): LOW QUALITY PROTEIN: serine/threonine-protein kinase mTOR [K07203; EC 2.7.11.1]
* RPTOR (101384799): regulatory-associated protein of mTOR isoform X1 [K07204]
* TSC1 (101363167): hamartin isoform X2 [K07206]
* TSC2 (101371494): tuberin isoform X1 [K07207]
* RHEB (101363732): GTP-binding protein Rheb isoform X1 [K07208]
* STK11 (101376688): serine/threonine-protein kinase STK11 [K07298; EC 2.7.11.1]
* CAMKK2 (101366735): calcium/calmodulin-dependent protein kinase kinase 2 isoform X1 [K07359; EC 2.7.11.17]
* KRAS (101370458): GTPase KRas isoform X2 [K07827]
* NRAS (101363525): GTPase NRas [K07828]
* RRAS (101385933): ras-related protein R-Ras [K07829]
* RRAS2 (101370485): ras-related protein R-Ras2 isoform X1 [K07830]
* MRAS (101362579): ras-related protein M-Ras [K07831]
* RAB1A (101380955): ras-related protein Rab-1A isoform X1 [K07874]
* RAB7A (101362590): ras-related protein Rab-7a [K07897; EC 3.6.5.2]
* RAB7B (101364347): ras-related protein Rab-7b [K07898]
* RAB8A (101382160): ras-related protein Rab-8A [K07901]
* RAB33B (101368153): ras-related protein Rab-33B [K07920]
* RAB39B (101373900): Ras-related protein Rab-39B [K07925]
* MLST8 (101373648): target of rapamycin complex subunit LST8 [K08266]
* HIF1A (101374637): hypoxia-inducible factor 1-alpha isoform X1 [K08268]
* ULK2 (101364115): serine/threonine-protein kinase ULK2 [K08269; EC 2.7.11.1]
* DDIT4 (101367999): DNA damage-inducible transcript 4 protein [K08270]
* ATG13 (101382315): autophagy-related protein 13 [K08331]
* PIK3R4 (101386847): phosphoinositide 3-kinase regulatory subunit 4 [K08333; EC 2.7.11.1]
* BECN2 (101368892): beclin [K08334]
* BECN1 (101382843): beclin [K08334]
* ATG12 (101380105): ubiquitin-like protein ATG12 [K08336]
* ATG7 (101370890): ubiquitin-like modifier-activating enzyme ATG7 [K08337]
* ATG5 (101386472): autophagy-related protein 5 [K08339]
* GABARAPL1 (101367890): gamma-aminobutyric acid receptor-associated protein-like 1 [K08341]
* GABARAPL2 (101368575): gamma-aminobutyric acid receptor-associated protein-like 2 [K08341]
* GABARAP (101374677): gamma-aminobutyric acid receptor-associated protein [K08341]
* ATG4B (101364944): cysteine protease ATG4B [K08342; EC 3.4.22.-]
* ATG4C (101367490): cysteine protease ATG4C [K08342; EC 3.4.22.-]
* ATG4A (101371544): cysteine protease ATG4A isoform X1 [K08342; EC 3.4.22.-]
* ATG4D (101378632): cysteine protease ATG4D [K08342; EC 3.4.22.-]
* ATG3 (101364534): ubiquitin-like-conjugating enzyme ATG3 isoform X1 [K08343]
* STX7 (101372868): syntaxin-7 [K08488]
* STX17 (101381016): syntaxin 17 [K08491]
* SNAP29 (101369515): synaptosomal-associated protein 29 [K08509]
* VAMP8 (101380368): vesicle-associated membrane protein 8 [K08512]
* YKT6 (101384022): synaptobrevin homolog YKT6 [K08516]
* UBC (101384766): polyubiquitin-C [K08770]
* DAPK1 (101365336): death-associated protein kinase 1 [K08803; EC 2.7.11.1]
* DAPK2 (101375783): death-associated protein kinase 2 [K08803; EC 2.7.11.1]
* DAPK3 (101377929): death-associated protein kinase 3 [K08803; EC 2.7.11.1]
* ERN1 (101371113): serine/threonine-protein kinase/endoribonuclease IRE1 [K08852; EC 2.7.11.1, 3.1.26.-]
* EIF2AK3 (101365565): eukaryotic translation initiation factor 2-alpha kinase 3 isoform X1 [K08860; EC 2.7.11.1]
* MAP1LC3B (101362570): microtubule-associated proteins 1A/1B light chain 3B isoform X2 [K10435]
* MAP1LC3C (101368597): microtubule-associated proteins 1A/1B light chain 3C [K10435]
* MAP1LC3A (101371527): microtubule-associated proteins 1A/1B light chain 3A [K10435]
* BIRC6 (101373264): baculoviral IAP repeat-containing protein 6 [K10586; EC 2.3.2.23]
* HMGB1 (101384635): high mobility group protein B1 [K10802]
* SH3GLB1 (101383604): endophilin-B1 [K11248]
* TANK (101378869): TRAF family member-associated NF-kappa-B activator [K12650]
* SQSTM1 (101378511): sequestosome-1 [K14381]
* BNIP3 (101366588): BCL2/adenovirus E1B 19 kDa protein-interacting protein 3 [K15464]
* IRS1 (101367978): insulin receptor substrate 1 [K16172]
* AKT1S1 (101366130): proline-rich AKT1 substrate 1 [K16184]
* RRAGA (101378575): Ras-related GTP-binding protein A/B [K16185]
* RRAGB (101380148): Ras-related GTP-binding protein A/B [K16185]
* RRAGC (101370032): Ras-related GTP-binding protein C/D [K16186]
* RRAGD (101373077): Ras-related GTP-binding protein C/D [K16186]
* EIF2AK4 (101374587): eukaryotic translation initiation factor 2-alpha kinase 4 [K16196; EC 2.7.11.1]
* 101378833: insulin receptor substrate 3 [K17445]
* IRS4 (101371781): LOW QUALITY PROTEIN: insulin receptor substrate 4 [K17446]
* RB1CC1 (101363425): RB1-inducible coiled-coil protein 1 [K17589]
* ZFYVE1 (101382800): zinc finger FYVE domain-containing protein 1 [K17603]
* IGBP1 (101379402): immunoglobulin-binding protein 1 [K17606]
* ATG10 (101383970): ubiquitin-like-conjugating enzyme ATG10 [K17888]
* ATG14 (101385395): beclin 1-associated autophagy-related key regulator [K17889]
* ATG16L1 (101378427): autophagy-related protein 16-1 [K17890]
* ATG2A (101367114): autophagy-related protein 2 [K17906]
* ATG2B (101384216): autophagy-related protein 2 [K17906]
* ATG9A (101378463): autophagy-related protein 9 [K17907]
* ATG9B (101382646): autophagy-related protein 9 [K17907]
* WIPI2 (101373875): autophagy-related protein 18 [K17908]
* WIPI1 (101384528): autophagy-related protein 18 [K17908]
* AMBRA1 (101383471): activating molecule in BECN1-regulated autophagy protein 1 [K17985]
* NBR1 (101363558): next to BRCA1 gene 1 protein [K17987]
* PRKCQ (101381252): protein kinase C theta type isoform X1 [K18052; EC 2.7.11.13]
* MTMR3 (101376327): myotubularin-related protein 3 [K18082; EC 3.1.3.48, 3.1.3.64, 3.1.3.95]
* MTMR4 (101382219): myotubularin-related protein 4 isoform X2 [K18082; EC 3.1.3.48, 3.1.3.64, 3.1.3.95]
* MTMR14 (101377447): myotubularin-related protein 14 isoform X1 [K18086; EC 3.1.3.64, 3.1.3.95]
* RUBCN (101372221): run domain Beclin-1 interacting and cysteine-rich containing protein [K19330]
* ATG101 (101375169): autophagy-related protein 101 [K19730]
* OPTN (101362558): optineurin [K19946]
* VPS11 (101380932): vacuolar protein sorting-associated protein 11 [K20179]
* VPS16 (101382707): vacuolar protein sorting-associated protein 16 [K20180]
* VPS18 (101367747): vacuolar protein sorting-associated protein 18 [K20181]
* VPS33A (101372835): vacuolar protein sorting-associated protein 33A [K20182]
* VPS39 (101386190): Vam6/Vps39-like protein vacuolar protein sorting-associated protein 39 [K20183]
* VPS41 (101371064): vacuolar protein sorting-associated protein 41 [K20184]
* DEPTOR (101377058): DEP domain-containing mTOR-interacting protein [K20402]
* ATG16L2 (101370065): autophagy-related protein 16-2 [K20868]
* 101363616: transcription factor SPT20 homolog [K21245]
* SUPT20H (101369121): transcription factor SPT20 homolog [K21245]
* NRBF2 (101382885): nuclear receptor-binding factor 2 [K21246]
* TP53INP2 (101372334): tumor protein p53-inducible nuclear protein 2 [K21247]
* VMP1 (101362818): vacuole membrane protein 1 [K21248]
* UVRAG (101385539): UV radiation resistance-associated gene protein [K21249]
* TAX1BP1 (101369201): Tax1-binding protein 1 [K21347]
* CALCOCO2 (101383536): calcium-binding and coiled-coil domain-containing protein 2 isoform X1 [K21348]
* ULK1 (101366573): serine/threonine-protein kinase ULK1 [K21357; EC 2.7.11.1]
* WDFY3 (101369162): WD repeat and FYVE domain-containing protein 3 [K22262]
* WDR45B (101369532): WD repeat-containing protein 45 [K22991]
* WDR45 (101386172): WD repeat-containing protein 45 [K22991]
* PLEKHM1 (101381094): pleckstrin homology domain-containing family M member 1 [K23282]
* C9orf72 (101368415): guanine nucleotide exchange protein C9orf72 [K23609]
* WDR41 (101378502): WD repeat-containing protein 41 [K23610]
* SMCR8 (101369745): guanine nucleotide exchange protein SMCR8 [K23611]
* EPG5 (101379650): ectopic P granules protein 5 [K23883]
* GORASP1 (101362489): Golgi reassembly-stacking protein [K26797]
* GORASP2 (101364520): Golgi reassembly-stacking protein [K26797]
